# Protein degradation > peptide tagging > Ubiquitin (UBQ)-anchor addition (ubiquitylation) > UBQ-ligase E3 activities > Cullin-based ubiquitylation complexes > CUL3-BTB E3 ligase complexes > CUL3 scaffold component

Organism: Galdieria sulphuraria
Source: MapMan bin assignment (Mercator4 X4, Ensembl Plants 39)

Genes assigned to this bin (1):
- Gasu_50180 (ubiquitin-protein ligase (Cullin))

Identifier: 19.4.1.5.4.2.1
Parent bin: Protein degradation > peptide tagging > Ubiquitin (UBQ)-anchor addition (ubiquitylation) > UBQ-ligase E3 activities > Cullin-based ubiquitylation complexes > CUL3-BTB E3 ligase complexes
